Glutathione metabolism - Papilio machaon (common yellow swallowtail)
KEGG pathway pmac00480
Organism: Papilio machaon (common yellow swallowtail) (Eukaryotes > Animals > Insects > Lepidoptera)
Projected from a reference pathway through KEGG orthologs, so not all of it need apply to this organism.
Class: Metabolism > Metabolism of other amino acids

[Glutathione biosynthesis, glutamate => glutathione (module M00118, complete in this genome)]
1. L-Glutamate => gamma-L-Glutamyl-L-cysteine. ATP + L-Glutamate + L-Cysteine <=> ADP + Orthophosphate + gamma-L-Glutamyl-L-cysteine (R00894, EC 6.3.2.2). Catalysed by glutamate---cysteine ligase catalytic subunit: Gclc (106712465); glutamate---cysteine ligase regulatory subunit: Gclm (106718703).
2. gamma-L-Glutamyl-L-cysteine => Glutathione. ATP + gamma-L-Glutamyl-L-cysteine + Glycine <=> ADP + Orthophosphate + Glutathione (R00497, EC 6.3.2.3). Catalysed by glutathione synthase: 106718669, 106718671, 106720544.

[Further reactions]
* gamma-L-Glutamyl-L-cysteine => L-Cysteine + 5-Oxoproline. gamma-L-Glutamyl-L-cysteine <=> 5-Oxoproline + L-Cysteine (R02743, EC 4.3.2.9). Catalysed by gamma-glutamylcyclotransferase: 106717573, 106717575, 106717604.
* 5-Oxoproline => L-Glutamate. ATP + 5-Oxoproline + 2 H2O <=> ADP + Orthophosphate + L-Glutamate (R00251, EC 3.5.2.9). Catalysed by 5-oxoprolinase (ATP-hydrolysing): 106708364, 106711924.
* Glutathione => Cys-Gly + L-Glutamate. Glutathione + H2O <=> Cys-Gly + L-Glutamate (R00494, EC 3.4.19.13). Catalysed by gamma-glutamyltranspeptidase / glutathione hydrolase / leukotriene-C4 hydrolase: 106710637, 106717740.
* Cys-Gly => Glycine + L-Cysteine. Cys-Gly + H2O <=> L-Cysteine + Glycine (R00899, EC 3.4.11.1, 3.4.11.2). Catalysed by leucyl aminopeptidase: Dip-B (106721320); aminopeptidase N: 106716235, 106720086, Apn1 (106720313), Apn4 (106720315), Apn3 (106720325), superdeath (106720326), Apn2 (106720386), 106720388, 106720389, 106720408; cytosol aminopeptidase: 106709738, S-Lap (106717247).
* Glutathione + L-Amino acid => (5-L-Glutamyl)-L-amino acid + Cys-Gly. Glutathione + L-Amino acid <=> Cys-Gly + (5-L-Glutamyl)-L-amino acid (R01262, EC 2.3.2.2). Catalysed by gamma-glutamyltranspeptidase / glutathione hydrolase / leukotriene-C4 hydrolase: 106710637, 106717740.
* (5-L-Glutamyl)-L-amino acid <=> 5-Oxoproline + L-Amino acid (R03749, EC 4.3.2.9). Catalysed by gamma-glutamylcyclotransferase: 106717573, 106717575, 106717604.
* Glutathione => Glutathione disulfide. Insulin + 2 Glutathione <=> Reduced insulin + Glutathione disulfide (R02824, EC 1.8.4.2). Catalysed by protein-disulfide reductase (glutathione): 106721148.
* RX + Glutathione => R-S-Glutathione. RX + Glutathione <=> Halide + R-S-Glutathione (R03522, EC 2.5.1.18). Catalysed by glutathione S-transferase: 106707552, GSTo3 (106708065), GSTe6 (106710069), 106711695, 106711696, 106711700, 106711735, 106711737, GSTt1 (106712265), 106712443, gfzf (106712943), 106713134, 106713259, 106713260, 106716743, 106716744, 106716745, GSTd1 (106718054), 106718873, 106720615; prostaglandin-H2 D-isomerase / glutathione transferase: 106707346, 106707407, 106712839, 106714472, 106715624, 106715627, 106715632, 106715633, 106715634, 106716310, 106717410, 106720974.
* R-S-Glutathione => R-S-Cysteinylglycine + L-Glutamate. R-S-Glutathione + H2O <=> R-S-Cysteinylglycine + L-Glutamate (R03916, EC 2.3.2.2). Catalysed by gamma-glutamyltranspeptidase / glutathione hydrolase / leukotriene-C4 hydrolase: 106710637, 106717740.
* R-S-Cysteinylglycine => S-Substituted L-cysteine + Glycine. R-S-Cysteinylglycine + H2O <=> S-Substituted L-cysteine + Glycine (R04951, EC 3.4.11.1, 3.4.11.2). Catalysed by leucyl aminopeptidase: Dip-B; aminopeptidase N: 106716235, 106720086, Apn1, Apn4, Apn3, superdeath, Apn2, 106720388, 106720389, 106720408; cytosol aminopeptidase: 106709738, S-Lap.
* Glutathione => Glutathione disulfide. Protein dithiol + Glutathione disulfide <=> Protein disulfide + 2 Glutathione (R03915, EC 1.8.4.2). Catalysed by protein-disulfide reductase (glutathione): 106721148.
* Glutathione <=> Cys-Gly + 5-Oxoproline (R11861, EC 4.3.2.7). Catalysed by glutathione-specific gamma-glutamylcyclotransferase: 106708936, 106715500.
* Glutathione => Glutathione disulfide. 2 Glutathione + ROOH <=> Glutathione disulfide + H2O + ROH (R12578, EC 1.11.1.27). Catalysed by peroxiredoxin 6: Prx6a (106717122).
* Spermidine => Spermine. S-Adenosylmethioninamine + Spermidine <=> 5'-Methylthioadenosine + Spermine (R02869, EC 2.5.1.22). Catalysed by spermine synthase: Sms (106710981).
* Tryparedoxin => Tryparedoxin disulfide. 2'-Deoxyribonucleoside diphosphate + Tryparedoxin disulfide + H2O <=> Ribonucleoside diphosphate + Tryparedoxin (R08363, EC 1.17.4.1). Catalysed by ribonucleoside-diphosphate reductase subunit M1: RnrL (106714132); ribonucleoside-diphosphate reductase subunit M2: RnrS (106713913).
* Trypanothione => Trypanothione disulfide. 2'-Deoxyribonucleoside diphosphate + Trypanothione disulfide + H2O <=> Ribonucleoside diphosphate + Trypanothione (R08364, EC 1.17.4.1). Catalysed by ribonucleoside-diphosphate reductase subunit M1: RnrL; ribonucleoside-diphosphate reductase subunit M2: RnrS.
* NADP+ => NADPH. Isocitrate + NADP+ <=> 2-Oxoglutarate + CO2 + NADPH + H+ (R00267, EC 1.1.1.42). Catalysed by isocitrate dehydrogenase: 106712405, Idh (106718430).
* NADP+ => NADPH. 6-Phospho-D-gluconate + NADP+ <=> D-Ribulose 5-phosphate + CO2 + NADPH + H+ (R01528, EC 1.1.1.44). Catalysed by 6-phosphogluconate dehydrogenase: Pgd (106717054).
* NADP+ => NADPH. beta-D-Glucose 6-phosphate + NADP+ <=> D-Glucono-1,5-lactone 6-phosphate + NADPH + H+ (R02736, EC 1.1.1.363, 1.1.1.49). Catalysed by glucose-6-phosphate 1-dehydrogenase: Zw (106714252).
* L-Ornithine => Putrescine. L-Ornithine <=> Putrescine + CO2 (R00670, EC 4.1.1.17). Catalysed by ornithine decarboxylase: 106710606, 106718668.
* Putrescine => Spermidine. S-Adenosylmethioninamine + Putrescine <=> 5'-Methylthioadenosine + Spermidine (R01920, EC 2.5.1.16). Catalysed by spermidine synthase: SpdS (106715953).
* Cadaverine => Aminopropylcadaverine. S-Adenosylmethioninamine + Cadaverine <=> 5'-Methylthioadenosine + Aminopropylcadaverine (R08359, EC 2.5.1.16). Catalysed by spermidine synthase: SpdS.

[Modules complete in this genome]
* Glutathione biosynthesis, glutamate => glutathione (M00118)
